MapMan bin: Protein biosynthesis > organelle machinery > plastidial ribosome > large ribosomal subunit proteome > component psRPL6
Species: Capsicum annuum
Database: MapMan bin assignment (PLAZA 5.0)
Identifier: 17.7.2.1.6
Parent bin: Protein biosynthesis > organelle machinery > plastidial ribosome > large ribosomal subunit proteome

Genes assigned to this bin (1):
- CAN.G575.51
